Organism: Mus musculus (translated from human by orthology)
Evidence: text mining, prediction, high-throughput screens or automatic expansion of pathway diagrams; not curated as such by hand

Text-mined or predicted regulation:
- Cdk2 (Cyclin-dependent kinase 2) acts on [this gene product] [NetworKIN; PMID 17570479]
- Csnk2a2 (Casein kinase II subunit alpha') acts on [this gene product] [NetworKIN; PMID 17570479]
- Mapk14 (Mitogen-activated protein kinase 14) acts on [this gene product] [NetworKIN; PMID 17570479]
- Hif1a (Hypoxia-inducible factor 1-alpha) induces transcription of [this gene product] [ExTRI; PMID 17999410]
- Transcription factors without a cited paper, each regulates transcription of [this gene product]: Ascl1, Cbx2, Clock, Etv4, Grhl2, Hhex, Hnf4g, Hsf1, Kdm5b, Klf9, Maf, Myc, Mycn, Nme2, Nr2f6, Twist1, Usf2, Zkscan1, Znf143, Znf263 [ReMap, DoRothEA confidence D]; Cebpa, Ctcf, Egr1, Esr1, Ets1, Fos, Foxa1, Gata3, Mitf, Sox2, Stat1, Tal1, Tfap2c [PAZAR, DoRothEA confidence D]; E2f4 [ARACNe-GTEx, PAZAR, DoRothEA confidence D]; Hnf4a [PAZAR, ReMap, DoRothEA confidence B]; Myod1 [JASPAR, ReMap, DoRothEA confidence C]; Nr2f1 [HOCOMOCO, ReMap, DoRothEA confidence C]; Usf1 [ENCODE-proximal, ReMap, DoRothEA confidence D]

Target: Pepd
Identifier: Q11136
Protein name: Xaa-Pro dipeptidase